EIF5A hypusination in Aspergillus coremiiformis

Class: Protein modification. Proteins placed by automatic annotation (unreviewed entries).

Member: deoxyhypusine monooxygenase (EC 1.14.99.29). Genes: LIA1 (BDV28DRAFT_130508, A0A5N6ZCM4)
  [eIF5A protein]-deoxyhypusine + AH2 + O2 = [eIF5A protein]-hypusine + A + H2O [RHEA:14101]
